Regulation of Glucokinase by Glucokinase Regulatory Protein

Organism: Schizosaccharomyces pombe
Source: Reactome R-SPO-170822; GO: regulation of glycolytic process (GO:0006110)

Inferred computationally, by protein orthology, from the curated human pathway; names of forms and residue numbers follow that pathway's proteins.

References, PMID: 14627435, 10601273

Parent pathway: Glycolysis

Steps:

1. NPC exports GCK1 from nucleus
Homologues of GCK [nucleoplasm] -> Homologues of GCK [cytosol]
Where:
  Homologues of GCK = any of GCK (hxk2), GCK (hxk1)
References, PMID: 10601273

Members (2): hxk1, hxk2